Citric Acid Cycle in Tatumella citrea DSM 13699
Subsystem of EMBL GEMs Tatumella citrea DSM 13699, a genome-scale metabolic model of Tatumella citrea DSM 13699. It holds 12 reactions and 17 genes.
The model file names no subsystems; reactions are grouped by the subsystem or pathway that their identifiers have in BiGG, VMH, KEGG or MetaCyc, so a group may be only a fragment of its pathway.

- Fumarate + H2O <-> L-Malate in the cytosol. Fumarase (EC 4.2.1.2), encoded by WP_087487088.1 or WP_087488232.1.
- L-Malate + NAD+ <-> H+ + NADH + Oxaloacetate in the cytosol. Malate dehydrogenase (EC 1.1.1.37), encoded by WP_087487734.1.
- Acetyl-CoA + H2O + Oxaloacetate -> Citrate + CoA + H+ in the cytosol. Citrate synthase (EC 2.3.3.3), encoded by WP_087487778.1.
- Citrate <-> Isocitrate in the cytosol. Aconitase (EC 4.2.1.3), encoded by WP_087488477.1 or WP_087489486.1.
- Cis-Aconitate + H2O <-> Isocitrate in the cytosol. Aconitase (half-reaction B, Isocitrate hydro-lyase) (EC 4.2.1.3), encoded by WP_087488477.1 or WP_087489486.1.
- Isocitrate + NADP+ <-> 2-Oxoglutarate + CO2 + NADPH in the cytosol. Isocitrate dehydrogenase (NADP) (EC 1.1.1.42), encoded by WP_087488038.1.
- 2-Oxoglutarate + CoA + NAD+ -> CO2 + NADH + Succinyl-CoA in the cytosol. 2-Oxogluterate dehydrogenase (EC 2.3.1.61), encoded by WP_087487782.1 and WP_087487783.1 and WP_087489489.1.
- ATP + CoA + Succinate <-> ADP + Phosphate + Succinyl-CoA in the cytosol. Succinyl-CoA synthetase (ADP-forming) (EC 6.2.1.5), encoded by WP_087487784.1 and WP_087490389.1.
- Citrate <-> Cis-Aconitate + H2O in the cytosol. Aconitase (half-reaction A, Citrate hydro-lyase) (EC 4.2.1.3), encoded by WP_087488477.1 or WP_087489486.1.
- L-Malate + Ubiquinone-8 -> Oxaloacetate + Ubiquinol-8 in the cytosol. Malate dehydrogenase (ubiquinone 8 as acceptor), encoded by WP_087488273.1.
- L-Malate + Menaquinone 8 -> Menaquinol 8 + Oxaloacetate in the cytosol. Malate dehydrogenase (menaquinone 8 as acceptor), encoded by WP_087488273.1.
- FADH2 + Fumarate -> FAD + Succinate in the cytosol. Succinate dehydrogenase (EC 1.3.5.1), encoded by WP_038019165.1 and WP_087487779.1 and WP_087487780.1 and WP_087487781.1.

Genes: WP_087488477.1, WP_087489486.1, WP_087487782.1, WP_087487783.1, WP_087489489.1, WP_087487778.1, WP_087487088.1, WP_087488232.1, WP_087488038.1, WP_087487734.1, WP_087488273.1, WP_038019165.1, WP_087487779.1, WP_087487780.1, WP_087487781.1, WP_087487784.1, WP_087490389.1